Nitrogen metabolism in Caenorhabditis tropicalis

Class: Energy metabolism. Proteins placed by automatic annotation (unreviewed entries).

Member: glutamate synthase (NADH) (EC 1.4.1.14). Genes: A0A1I7U0M4, A0A1I7U0M5
  2 L-glutamate + NAD(+) = L-glutamine + 2-oxoglutarate + NADH + H(+) [RHEA:13753]
